Organism: Kosmotoga pacifica. Proteins placed by automatic annotation (unreviewed entries).

Sub-pathway: UDP-N-acetyl-alpha-D-glucosamine from N-acetyl-alpha-D-glucosamine 1-phosphate
Step 1 of 1: UDP-N-acetylglucosamine diphosphorylase (EC 2.7.7.23); glucosamine-1-phosphate N-acetyltransferase (EC 2.3.1.157). Genes: glmU (IX53_02545, A0A0G2Z5J0)
  N-acetyl-alpha-D-glucosamine 1-phosphate + UTP + H(+) = UDP-N-acetyl-alpha-D-glucosamine + diphosphate [RHEA:13509]
  alpha-D-glucosamine 1-phosphate + acetyl-CoA = N-acetyl-alpha-D-glucosamine 1-phosphate + CoA + H(+) [RHEA:13725]

Pathway: UDP-N-acetyl-alpha-D-glucosamine biosynthesis (nucleotide-sugar biosynthesis) in Kosmotoga pacifica.
